Slamf6
Organism: Rattus norvegicus (translated from human by orthology)
Identifier: D4A6B3

Regulation collected from pathway and interaction resources:
- Slamf6 acts on Slamf6 [Cellinker, HINT, HPRD, ICELLNET, connectomeDB2020; PMID 32589946, 17045824, 12621057, 15879084, 15153464, 31315913]
- Zap70 acts on Slamf6 [HPRD, PhosphoPoint; PMID 8756661]
- Foxp3 regulates transcription of Slamf6 [HTRIdb; PMID 20554955]
- Binding partners, no direction known: Sh2d1b2 [HINT, IntAct; PMID 16920955, 23346089]